EMBL GEMs Cryptosporangium aurantiacum DSM 46144: Glycine and Serine Metabolism
Organism: Cryptosporangium aurantiacum DSM 46144
11 reactions and 23 genes.
The model file names no subsystems; reactions are grouped by the subsystem or pathway that their identifiers have in BiGG, VMH, KEGG or MetaCyc, so a group may be only a fragment of its pathway.

- NADP+ + D-Serine <-> 2-Aminomalonate semialdehyde + H+ + NADPH in the cytosol. D-serine dehydrogenase, encoded by WP_073262402.1.
- NADP+ + L-Serine <-> 2-Aminomalonate semialdehyde + H+ + NADPH in the cytosol. L-serine dehydrogenase (EC 1.1.1.276), encoded by WP_073262402.1 or WP_073264917.1.
- ATP + (R)-Glycerate -> D-Glycerate 2-phosphate + ADP + H+ in the cytosol. Glycerate kinase (EC 2.7.1.31), encoded by WP_073260414.1.
- 3-Phospho-D-glycerate + NAD+ -> 3-Phosphohydroxypyruvate + H+ + NADH in the cytosol. Phosphoglycerate dehydrogenase (EC 1.1.1.95), encoded by WP_073250550.1 or WP_073257060.1 or WP_073260527.1 or WP_073263979.1 or WP_073265288.1.
- 3-Phosphohydroxypyruvate + L-Glutamate -> 2-Oxoglutarate + O-Phospho-L-serine in the cytosol. Phosphoserine transaminase (EC 2.6.1.52), encoded by WP_084740526.1.
- H2O + O-Phospho-L-serine -> Phosphate + L-Serine in the cytosol. Phosphoserine phosphatase (L-serine) (EC 3.1.3.3), encoded by WP_073250969.1 or WP_073258285.1 or WP_073262366.1.
- L-Serine + 5,6,7,8-Tetrahydrofolate <-> Glycine + H2O + 5,10-Methylenetetrahydrofolate in the cytosol. Glycine hydroxymethyltransferase, reversible (EC 2.1.2.1), encoded by WP_073257498.1 or WP_073257500.1 or WP_073260611.1.
- Acetyl-CoA + Glycine <-> L-2-Amino-3-oxobutanoate + CoA in the cytosol. Glycine C-acetyltransferase (EC 2.3.1.37), encoded by WP_073251791.1.
- L-Serine -> Ammonium + Pyruvate in the cytosol. L-serine deaminase (EC 4.3.1.19), encoded by WP_073252007.1 or WP_073257241.1 or WP_073258889.1 or WP_073262302.1.
- H2O + O2 + Sarcosine -> Formaldehyde + Glycine + Hydrogen peroxide in the cytosol. Sarcosine oxidase (EC 1.5.3.1), encoded by WP_073262583.1.
- NAD+ + L-Threonine -> L-2-Amino-3-oxobutanoate + H+ + NADH in the cytosol. L-threonine dehydrogenase (EC 1.1.1.103), encoded by WP_073259374.1 or WP_073265290.1.

Genes: WP_073262402.1, WP_073257498.1, WP_073257500.1, WP_073260611.1, WP_073251791.1, WP_073260414.1, WP_073264917.1, WP_073250550.1, WP_073257060.1, WP_073260527.1, WP_073263979.1, WP_073265288.1, WP_084740526.1, WP_073250969.1, WP_073258285.1, WP_073262366.1, WP_073262583.1, WP_073252007.1, WP_073257241.1, WP_073258889.1, WP_073262302.1, WP_073259374.1, WP_073265290.1